Organism: Corynebacterium heidelbergense. Proteins placed by automatic annotation (unreviewed entries).

Other members. Genes: pafA (DLJ54_08030, A0A364V4E5), pup (DLJ54_08035, A0A364V4E8)

Pathway: proteasomal Pup-dependent pathway (protein degradation) in Corynebacterium heidelbergense.
